Phospholipid metabolism in Lactobacillus selangorensis

Class: Lipid metabolism. Proteins placed by automatic annotation (unreviewed entries).

Member: acyl phosphate:glycerol-3-phosphate acyltransferase (EC 2.3.1.275). Genes: plsY (IV40_GL000320, A0A0R2FLN6)
  an acyl phosphate + sn-glycerol 3-phosphate = a 1-acyl-sn-glycero-3-phosphate + phosphate [RHEA:34075]
Member: phosphate acyltransferase (EC 2.3.1.274). Genes: plsX (IV40_GL000141, A0A0R2FM73)
  a fatty acyl-[ACP] + phosphate = an acyl phosphate + holo-[ACP] [RHEA:42292]
